KBase model GCF_000023985.1: Nitrogen metabolism
Organism: Methanocaldococcus fervens AG86
5 reactions and 1 gene.
The model file names no subsystems; reactions are grouped by the subsystem or pathway that their identifiers have in BiGG, VMH, KEGG or MetaCyc, so a group may be only a fragment of its pathway.

- H+ + H2CO3 <=> H2O + CO2 in the cytosol. carbonate hydro-lyase (carbon-dioxide-forming) (EC 4.2.1.1), encoded by MEFER_RS03275.
- H2O + NAD + Nitrous oxide => NADH + H+ + 2 NO in the cytosol. nitrous-oxide:NAD+ oxidoreductase (EC 1.7.1.14), no gene assigned.
- 16 ADP + 16 Phosphate + 2 NH3 + 6 H+ + 8 Oxidizedferredoxin + H2 => 16 H2O + 16 ATP + N2 + 8 Reducedferredoxin in the cytosol. reduced ferredoxin:dinitrogen oxidoreductase (ATP-hydrolysing) (EC 1.18.6.1), no gene assigned.
- 2 H2O + NH3 + 6 Cytochrome c3+ => 8 H+ + Nitrite + 6 Cytochrome c2+ in the cytosol. ammonia:ferricytochrome-c oxidoreductase (EC 1.7.2.2), no gene assigned.
- 3 NADPH + 5 H+ + Nitrite => 2 H2O + 3 NADP + NH3 in the cytosol. Nitrite reductase (NAD(P)H) (EC 1.7.1.4), no gene assigned.